KBase model GCF_001750785.1: Terpenoid backbone biosynthesis
Organism: Streptomyces rubrolavendulae
13 reactions and 12 genes.
The model file names no subsystems; reactions are grouped by the subsystem or pathway that their identifiers have in BiGG, VMH, KEGG or MetaCyc, so a group may be only a fragment of its pathway.

1. dimethyallyl diphosphate:NADP+ oxidoreductase (rxn04996_c0), EC 1.17.1.2
   NADPH + H+ + 1-Hydroxy-2-methyl-2-butenyl 4-diphosphate -> H2O + NADP + DMAPP  (cytosol)
   Genes: A4G23_RS18280

2. Isopentenyl-diphosphate delta3-delta2-isomerase (rxn00830_c0), EC 5.3.3.2
   Isopentenyldiphosphate <-> DMAPP  (cytosol)
   Genes: A4G23_RS24840

3. Dimethylallyl-diphosphate:isopentenyl-diphosphate (rxn01213_c0), EC 2.5.1.1
   Isopentenyldiphosphate + DMAPP -> PPi + H+ + Geranyldiphosphate  (cytosol)
   Genes: A4G23_RS24905 and A4G23_RS19075 and A4G23_RS25115 and A4G23_RS22315

4. Geranyl-diphosphate:isopentenyl-diphosphate geranyltrans-transferase (rxn01466_c0), EC 2.5.1.10
   Isopentenyldiphosphate + Geranyldiphosphate -> PPi + H+ + Farnesyldiphosphate  (cytosol)
   Genes: A4G23_RS16135 or (A4G23_RS19075 and A4G23_RS22315 and A4G23_RS24905 and A4G23_RS25115)

5. trans,trans-Farnesyl-diphosphate:isopentenyl-diphosphate farnesyltranstransferase (rxn01486_c0), EC 2.5.1.29
   Isopentenyldiphosphate + Farnesyldiphosphate -> PPi + H+ + Geranylgeranyl diphosphate  (cytosol)
   Genes: A4G23_RS16135 or (A4G23_RS22315 and A4G23_RS25115)

6. Undecaprenyl diphosphate synthase (rxn09345_c0), EC 2.5.1.31
   8 Isopentenyldiphosphate + Farnesyldiphosphate -> 8 PPi + 8 H+ + Bactoprenyl diphosphate  (cytosol)

7. 1-Deoxy-D-xylulose-5-phosphate isomeroreductase (rxn03958_c0), EC 1.1.1.267
   NADP + 2-C-methyl-D-erythritol4-phosphate <-> NADPH + H+ + 1-deoxy-D-xylulose5-phosphate  (cytosol)
   Genes: A4G23_RS20835

8. 1-hydroxy-2-methyl-2-(E)-butenyl 4-diphosphate reductase (dmpp) (rxn08352_c0), EC 1.17.1.2
   NADH + H+ + 1-Hydroxy-2-methyl-2-butenyl 4-diphosphate -> H2O + NAD + DMAPP  (cytosol)
   Genes: A4G23_RS18280

9. isopentenyl-diphosphate:NAD+ oxidoreductase (rxn08756_c0), EC 1.17.1.2
   NADH + H+ + 1-Hydroxy-2-methyl-2-butenyl 4-diphosphate -> H2O + NAD + Isopentenyldiphosphate  (cytosol)
   Genes: A4G23_RS18280

10. CTP: 2-C-Methyl-D-erythritol 4-phosphate cytidylyltransferase (rxn03907_c0), EC 2.7.7.60
   CTP + 2-C-methyl-D-erythritol4-phosphate <-> PPi + 4--cytidine5-diphospho-2-C-methyl-D-erythritol  (cytosol)
   Genes: A4G23_RS12190 and A4G23_RS08115

11. ATP:4-(Cytidine 5'-diphospho)-2-C-methyl-D-erythritol 2-phosphotransferase (rxn03908_c0), EC 2.7.1.148
   ATP + 4--cytidine5-diphospho-2-C-methyl-D-erythritol <-> ADP + H+ + 2-phospho-4--cytidine5-diphospho-2-C-methyl-D-erythritol  (cytosol)
   Genes: A4G23_RS10655

12. 2-Phospho-4-(cytidine 5'-diphospho)-2-C-methyl-D-erythritol CMP-lyase (cyclizing) (rxn03910_c0), EC 4.6.1.12
   2-phospho-4--cytidine5-diphospho-2-C-methyl-D-erythritol <-> CMP + 2-C-methyl-D-erythritol2-4-cyclodiphosphate  (cytosol)
   Genes: A4G23_RS12185

13. isopentenyl-diphosphate:NAD(P)+ oxidoreductase (rxn04113_c0), EC 1.17.1.2
   NADPH + H+ + 1-Hydroxy-2-methyl-2-butenyl 4-diphosphate -> H2O + NADP + Isopentenyldiphosphate  (cytosol)
   Genes: A4G23_RS18280

Genes: A4G23_RS18280, A4G23_RS16135, A4G23_RS22315, A4G23_RS25115, A4G23_RS20835, A4G23_RS24840, A4G23_RS12185, A4G23_RS10655, A4G23_RS12190, A4G23_RS08115, A4G23_RS24905, A4G23_RS19075